# Vesicle trafficking > post-Golgi trafficking > vesicle tethering > TRAPP-III-complex-specific components > component TRAPPC8/TRS85

Organism: Actinidia chinensis
Source: MapMan bin assignment (PLAZA 5.0)

Genes assigned to this bin (2):
- Actinidia03879
- Actinidia03986

Identifier: 22.3.4.7.1
Parent bin: Vesicle trafficking > post-Golgi trafficking > vesicle tethering > TRAPP-III-complex-specific components
